Pathway: Flagellar assembly - Flavobacterium alkalisoli
KEGG pathway fak02040
Organism: Flavobacterium alkalisoli (Prokaryotes > Bacteria > Bacteroidota > Flavobacterium)
Genes are placed on KEGG's reference pathway by orthology. The organism may not use every step.
Class: Cellular Processes > Cell motility

Genes:
* FUA48_13945: OmpA family protein [K02557]
* FUA48_02965: OmpA family protein [K02557]
* FUA48_01140: sigma-70 family RNA polymerase sigma factor [K03086]
* rpoN (FUA48_05430): RNA polymerase factor sigma-54 [K03092]
